Organism: Thermococcus pacificus. Proteins placed by automatic annotation (unreviewed entries).

Sub-pathway: UDP-N-acetyl-alpha-D-glucosamine from N-acetyl-alpha-D-glucosamine 1-phosphate
Step 1 of 1: UDP-N-acetylglucosamine diphosphorylase (EC 2.7.7.23); glucosamine-1-phosphate N-acetyltransferase (EC 2.3.1.157). Genes: A3L08_05490 (A0A218P7U7)
  N-acetyl-alpha-D-glucosamine 1-phosphate + UTP + H(+) = UDP-N-acetyl-alpha-D-glucosamine + diphosphate [RHEA:13509]
  alpha-D-glucosamine 1-phosphate + acetyl-CoA = N-acetyl-alpha-D-glucosamine 1-phosphate + CoA + H(+) [RHEA:13725]

Pathway: UDP-N-acetyl-alpha-D-glucosamine biosynthesis (nucleotide-sugar biosynthesis) in Thermococcus pacificus.
